# Early-Onset Progressive Encephalopathy with Brain Edema and/or Leukoencephalopathy

Organism: Mus musculus
Source: Rat Genome Database disease ontology annotations
Evidence codes: ISO sequence orthology

This disease is an autosomal recessive severe neurometabolic disorder characterized by rapidly progressive neurologic deterioration that is usually associated with a febrile illness. Affected infants tend to show normal early development followed by acute psychomotor regression with ataxia, hypotonia, respiratory insufficiency, and seizures, resulting in coma and death in the first years of life. Brain imaging shows multiple abnormalities, including brain edema and signal abnormalities in the cortical and subcortical regions.

Genes annotated directly (1):
- Naxe (NAD(P)HX epimerase): ISO from ClinVar PMID:25741868

Further genes annotated to more specific terms (1):
Naxd

Identifier: DOID:9006901
Synonyms: encephalopathy, progressive, early-onset, with brain edema and/or leukoencephalopathy; PEBEL
Parent terms: is a brain edema; is a Leukoencephalopathies
Child terms with annotated genes: Early-Onset Progressive Encephalopathy with Brain Edema and/or Leukoencephalopathy 2 (1); Early-Onset Progressive Encephalopathy with Brain Edema and/or Leukoencephalopathy 1 (1)
